L-cysteine biosynthesis in Stappia sediminis

Class: Amino-acid biosynthesis. Proteins placed by automatic annotation (unreviewed entries).

Sub-pathway: L-cysteine from L-serine
Step 1 of 2: serine O-acetyltransferase (EC 2.3.1.30). Genes: cysE (GR183_02800, A0A7X3LRM9)
  L-serine + acetyl-CoA = O-acetyl-L-serine + CoA [RHEA:24560]
